Degradation of flavonoids - Chryseobacterium camelliae
KEGG pathway ccab00946
Organism: Chryseobacterium camelliae (Prokaryotes > Bacteria > Bacteroidota > Chryseobacterium)
Genes are placed on KEGG's reference pathway by orthology. The organism may not use every step.
Class: Metabolism > Biosynthesis of other secondary metabolites

Reactions:
  Daidzin => Daidzein. Daidzin + H2O <=> Daidzein + beta-D-Glucose (R13051, EC 3.2.1.21). Catalysed by beta-glucosidase: bglX (PFY12_01295), bglX (PFY12_03560), PFY12_04075, PFY12_03865.
  Genistin => Genistein. Genistin + H2O <=> Genistein + beta-D-Glucose (R13052, EC 3.2.1.21). Catalysed by beta-glucosidase: bglX, PFY12_04075, PFY12_03865.
  Isoquercitrin => Quercetin. Isoquercitrin + H2O <=> Quercetin + beta-D-Glucose (R13065, EC 3.2.1.21). Catalysed by beta-glucosidase: bglX, PFY12_04075, PFY12_03865.
  Naringenin 7-O-beta-D-glucoside => Naringenin. Naringenin 7-O-beta-D-glucoside + H2O <=> Naringenin + beta-D-Glucose (R13081, EC 3.2.1.21). Catalysed by beta-glucosidase: bglX, PFY12_04075, PFY12_03865.
